# Exopolysaccharide biosynthesis - Shewanella inventionis
KEGG pathway sinv00543
Organism: Shewanella inventionis (Prokaryotes > Bacteria > other Gammaproteobacteria > Shewanella)
The steps and any description are KEGG's general ones. This genome's genes are matched to them by orthology.
Class: Metabolism > Glycan biosynthesis and metabolism

## Genes
K8B83_10105: undecaprenyl-phosphate glucose phosphotransferase [K03606; EC 2.7.8.31]
wecA (K8B83_17665): UDP-N-acetylglucosamine--undecaprenyl-phosphate N-acetylglucosaminephosphotransferase [K02851; EC 2.7.8.33, 2.7.8.35]
wecA (K8B83_17670): UDP-N-acetylglucosamine--undecaprenyl-phosphate N-acetylglucosaminephosphotransferase [K02851; EC 2.7.8.33, 2.7.8.35]
cysE (K8B83_10750): serine O-acetyltransferase [K00640; EC 2.3.1.30]
K8B83_10085: hypothetical protein [K25903]
K8B83_10090: hypothetical protein [K25904]
